DUMP biosynthesis in Pseudomonas deceptionensis

Class: Pyrimidine metabolism. Proteins placed by automatic annotation (unreviewed entries).

Sub-pathway: dUMP from dCTP (dUTP route)
Step 1 of 2: dCTP deaminase (EC 3.5.4.13). Genes: dcd (SAMN04489800_1853, A0A0J6GHV4)
  dCTP + H2O + H(+) = dUTP + NH4(+) [RHEA:22680]
Step 2 of 2: dUTP diphosphatase (EC 3.6.1.23). Genes: dut (SAMN04489800_0974, A0A0J6GAD5)
  dUTP + H2O = dUMP + diphosphate + H(+) [RHEA:10248]
